Pathway: Valine, leucine and isoleucine biosynthesis - Entomospira entomophila
KEGG pathway eet00290
Organism: Entomospira entomophila (Prokaryotes > Bacteria > Spirochaetota > Entomospira)
The steps and any description are KEGG's general ones. This genome's genes are matched to them by orthology.
Only part of this genome's gene assignments is listed here.
Class: Metabolism > Amino acid metabolism

## Reactions
- (R)-2,3-Dihydroxy-3-methylbutanoate => 3-Methyl-2-oxobutanoic acid. (R)-2,3-Dihydroxy-3-methylbutanoate <=> 3-Methyl-2-oxobutanoic acid + H2O (R04441, EC 4.2.1.9). Catalysed by dihydroxy-acid dehydratase: PVA45_03020.
- (R)-2,3-Dihydroxy-3-methylpentanoate => (S)-3-Methyl-2-oxopentanoic acid. (R)-2,3-Dihydroxy-3-methylpentanoate <=> (S)-3-Methyl-2-oxopentanoic acid + H2O (R05070, EC 4.2.1.9). Catalysed by dihydroxy-acid dehydratase: PVA45_03020.
- L-Threonine => 2-Oxobutanoate. L-Threonine <=> 2-Oxobutanoate + Ammonia (R00996, EC 4.3.1.19). Catalysed by threonine dehydratase: ilvA (PVA45_04895).
